Target: A6I636
Organism: Rattus norvegicus (translated from human by orthology)
Identifier: A6I636

Regulation collected from pathway and interaction resources:
1. Binding partners, no direction known: A6I636 [HINT, IntAct, Lit-BM-17; PMID 16343488, 19690166, 20102225, 23661758]; Hcfc1 [BioGRID, ELM, HINT, HPRD, HuRI, IntAct, LMPID, Lit-BM-17, SPIKE; PMID 10871379, 15705566, 18391022, 12235138]; Ralbp1 [HINT, HuRI, IntAct; PMID 33961781, 32296183]